# Acarbose and validamycin biosynthesis - Aquabacterium olei
KEGG pathway aon00525
Organism: Aquabacterium olei (Prokaryotes > Bacteria > Betaproteobacteria > Aquabacterium)
The steps and any description are KEGG's general ones. This genome's genes are matched to them by orthology.
Class: Metabolism > Biosynthesis of other secondary metabolites

## Reactions
- D-Glucose 1-phosphate => dTDP-glucose. dTTP + D-Glucose 1-phosphate <=> Diphosphate + dTDP-glucose (R02328, EC 2.7.7.24). Catalysed by glucose-1-phosphate thymidylyltransferase: rfbA (DEH84_14300), rfbA (DEH84_14410).
- dTDP-glucose => dTDP-4-oxo-6-deoxy-D-glucose. dTDP-glucose <=> dTDP-4-oxo-6-deoxy-D-glucose + H2O (R06513, EC 4.2.1.46). Catalysed by dTDP-glucose 4,6-dehydratase: rfbB (DEH84_14290), rfbB (DEH84_14400).
